Organism: Mus musculus
Source: Rat Genome Database Pathway Ontology annotations
Evidence codes: ISO sequence orthology

Genes annotated directly: ISO from SMPDB (14):
Agl Pgm2l1 Pygl Gys2 Gck Sis Mgam Gbe1 Gpi1 Ugp2 Hk2 Ugdh Gusb Pgm1

Pathway: glycogen storage disease type III pathway
A type of glycogen disease pathway that involves the glycogen debranching enzyme. There are further subdivisions, to delineate the clinical manifestations.
Identifier: PW:0001994
Synonyms: amylo 1,6 glucosidase deficiency pathway; deficiency of debranching enzyme pathway; deficiency of dextrin pathway; glycogen storage disease pathway, type III
Parent terms: is a glycogen storage disease pathway
